Glutathione biosynthesis in Sinorhizobium medicae WSM419

Class: Sulfur metabolism. Proteins placed by automatic annotation (unreviewed entries).

Sub-pathway: glutathione from L-cysteine and L-glutamate
Step 2 of 2: glutathione synthase (EC 6.3.2.3). Genes: gshB (Smed_3546, A6UFD2), gshB (Smed_4907, A6UJ60)
  gamma-L-glutamyl-L-cysteine + glycine + ATP = glutathione + ADP + phosphate + H(+) [RHEA:13557]
